Menaquinone biosynthesis in Myceligenerans xiligouense

Class: Quinol/quinone metabolism. Proteins placed by automatic annotation (unreviewed entries).

Sub-pathway: menaquinol from 1,4-dihydroxy-2-naphthoate
Step 1 of 2: 1,4-dihydroxy-2-naphthoate polyprenyltransferase (EC 2.5.1.74). Genes: menA (EDD34_3658, A0A3N4YPJ9)
  an all-trans-polyprenyl diphosphate + 1,4-dihydroxy-2-naphthoate + H(+) = a 2-demethylmenaquinol + CO2 + diphosphate [RHEA:26478]
Step 2 of 2: demethylmenaquinone methyltransferase (EC 2.1.1.163). Genes: menG (EDD34_3646, A0A3N4YRX8)
  a 2-demethylmenaquinol + S-adenosyl-L-methionine = a menaquinol + S-adenosyl-L-homocysteine + H(+) [RHEA:42640]

Not placed at a step:
Member: o-succinylbenzoate synthase (EC 4.2.1.113). Genes: menC (EDD34_3654, A0A3N4ZPS7)
  (1R,6R)-6-hydroxy-2-succinyl-cyclohexa-2,4-diene-1-carboxylate = 2-succinylbenzoate + H2O [RHEA:10196]
Member: 2-succinyl-5-enolpyruvyl-6-hydroxy-3-cyclohexene-1-carboxylic-acid synthase (EC 2.2.1.9). Genes: menD (EDD34_3655, A0A3N4YU41)
  isochorismate + 2-oxoglutarate + H(+) = 5-enolpyruvoyl-6-hydroxy-2-succinyl-cyclohex-3-ene-1-carboxylate + CO2 [RHEA:25593]
Member: 1,4-dihydroxy-2-naphthoyl-CoA synthase (EC 4.1.3.36). Genes: menB (EDD34_3653, A0A3N4YUD1)
  2-succinylbenzoyl-CoA + H(+) = 1,4-dihydroxy-2-naphthoyl-CoA + H2O [RHEA:26562]
